# Glycerophospholipid metabolism - Pseudophryne corroboree (corroboree frog)
KEGG pathway pcob00564
Organism: Pseudophryne corroboree (corroboree frog) (Eukaryotes > Animals > Amphibians > Anura)
Derived from the reference map by orthology, which does not show that the pathway is active here.
Class: Metabolism > Lipid metabolism

Phosphatidylcholine (PC) biosynthesis, choline => PC (module M00090, complete in this genome)
Step 1: Choline => Choline phosphate. ATP + Choline <=> ADP + Choline phosphate (R01021, EC 2.7.1.32). Catalysed by choline/ethanolamine kinase: CHKB (134932311), CHKA (134969245).
Step 2: Choline phosphate => CDP-choline. CTP + Choline phosphate <=> Diphosphate + CDP-choline (R01890, EC 2.7.7.15). Catalysed by choline-phosphate cytidylyltransferase: PCYT1A (134909532), PCYT1B (135049814).
Step 3: CDP-choline => Phosphatidylcholine. CDP-choline + 1,2-Diacyl-sn-glycerol <=> CMP + Phosphatidylcholine (R01321, EC 2.7.8.2). Catalysed by choline/ethanolamine phosphotransferase: CEPT1 (135041604).

Phosphatidylethanolamine (PE) biosynthesis, ethanolamine => PE (module M00092, complete in this genome)
Step 1: Ethanolamine => Ethanolamine phosphate. ATP + Ethanolamine <=> ADP + Ethanolamine phosphate (R01468, EC 2.7.1.82). Catalysed by ethanolamine kinase: ETNK1 (134933858); choline/ethanolamine kinase: CHKB, CHKA.
Step 2: Ethanolamine phosphate => CDP-ethanolamine. CTP + Ethanolamine phosphate <=> Diphosphate + CDP-ethanolamine (R02038, EC 2.7.7.14). Catalysed by ethanolamine-phosphate cytidylyltransferase: PCYT2 (135056270).
Step 3: CDP-ethanolamine => Phosphatidylethanolamine. CDP-ethanolamine + 1,2-Diacyl-sn-glycerol <=> CMP + Phosphatidylethanolamine (R02057, EC 2.7.8.1). Catalysed by choline/ethanolamine phosphotransferase: CEPT1.

Further reactions
  Phosphatidylserine => Phosphatidylethanolamine. Phosphatidylserine <=> Phosphatidylethanolamine + CO2 (R02055, EC 4.1.1.65). Catalysed by phosphatidylserine decarboxylase: PISD (134885454).
  Choline => Acetylcholine. Acetyl-CoA + Choline <=> CoA + Acetylcholine (R01023, EC 2.3.1.6). Catalysed by choline O-acetyltransferase: CHAT (135055155).
  Acetylcholine => Choline. Acetylcholine + H2O <=> Choline + Acetate (R01026, EC 3.1.1.7). Catalysed by acetylcholinesterase: ACHE (134936045).
  Phosphatidylcholine => Phosphatidate. Phosphatidylcholine + H2O <=> Phosphatidate + Choline (R01310, EC 3.1.4.4). Catalysed by phospholipase D1/2: PLD1 (134909415).
  Phosphatidate => 1,2-Diacyl-sn-glycerol. Phosphatidate + H2O <=> 1,2-Diacyl-sn-glycerol + Orthophosphate (R02239, EC 3.1.3.4). Catalysed by phospholipid phosphatase: PLPP2 (134903374), 134936118, PLPP3 (134957404), PLPP1 (135056713); phosphatidate phosphatase LPIN: LPIN1 (134909020), LPIN2 (134928144); diacylglycerol diphosphate phosphatase / phosphatidate phosphatase: PLPP5 (134936483), PLPP4 (135058137).
  1,2-Diacyl-sn-glycerol => Phosphatidate. ATP + 1,2-Diacyl-sn-glycerol <=> ADP + Phosphatidate (R02240, EC 2.7.1.107). Catalysed by diacylglycerol kinase (ATP): DGKQ (134905234), DGKD (134909207), DGKB (134928548), DGKI (134933636), 134948713, DGKZ (134968798), DGKA (135012956), DGKH (135016484), DGKE (135056306).
  Phosphatidylcholine => 1-Acyl-sn-glycero-3-phosphocholine. Phosphatidylcholine + H2O <=> 1-Acyl-sn-glycero-3-phosphocholine + Fatty acid (R01315, EC 3.1.1.4). Catalysed by secretory phospholipase A2: PLA2G12A (134910567), 134966362, PLA2G12B (135058064); cytosolic phospholipase A2: PLA2G4A (134957965); calcium-independent phospholipase A2: PLA2G6 (134958152).
  1-Acyl-sn-glycero-3-phosphocholine => Phosphatidylcholine. Acyl-CoA + 1-Acyl-sn-glycero-3-phosphocholine <=> CoA + Phosphatidylcholine (R01318, EC 2.3.1.23). Catalysed by lysophosphatidylcholine acyltransferase / lyso-PAF acetyltransferase: LPCAT1 (134927864); lysophospholipid acyltransferase: LPCAT4 (134890724); lysophospholipid acyltransferase 5: LPCAT3 (135056847).
  1-Acyl-sn-glycero-3-phosphocholine => sn-Glycero-3-phosphocholine. 1-Acyl-sn-glycero-3-phosphocholine + H2O <=> sn-Glycero-3-phosphocholine + Fatty acid (R02746, EC 3.1.1.5). Catalysed by lysophospholipid hydrolase: PNPLA7 (134948285).
  sn-Glycero-3-phosphocholine => sn-Glycerol 3-phosphate + Choline. sn-Glycero-3-phosphocholine + H2O <=> Choline + sn-Glycerol 3-phosphate (R01030, EC 3.1.4.2). Catalysed by glycerophosphocholine phosphodiesterase GPCPD1: GPCPD1 (134910501); glycerophosphocholine phosphodiesterase: GDPD5 (134996816).
  sn-Glycerol 3-phosphate <=> Glycerone phosphate. sn-Glycerol 3-phosphate + NAD+ <=> Glycerone phosphate + NADH + H+ (R00842, EC 1.1.1.8). Catalysed by glycerol-3-phosphate dehydrogenase (NAD+): GPD1L (134927588), 134944209, GPD1 (135006449).
  1-Acyl-sn-glycerol 3-phosphate => Phosphatidate. Phosphatidate + CoA <=> 1-Acyl-sn-glycerol 3-phosphate + Acyl-CoA (R02241, EC 2.3.1.51). Catalysed by lysocardiolipin and lysophospholipid acyltransferase: LCLAT1 (134910650); lysophosphatidic acid acyltransferase / lysophosphatidylinositol acyltransferase: AGPAT4 (134911626), AGPAT3 (135050412); lysophosphatidiate acyltransferase: AGPAT5 (134909623).
  sn-Glycerol 3-phosphate <=> Glycerone phosphate. sn-Glycerol 3-phosphate + FAD <=> Glycerone phosphate + FADH2 (R00848, EC 1.1.5.3). Catalysed by glycerol-3-phosphate dehydrogenase: GPD2 (134944815).
  Phosphatidylcholine => Phosphatidylserine. Phosphatidylcholine + L-Serine <=> Phosphatidylserine + Choline (R07377). Catalysed by phosphatidylserine synthase 1: PTDSS1 (134928438).
  2-Acyl-sn-glycero-3-phosphocholine => sn-Glycero-3-phosphocholine. 2-Acyl-sn-glycero-3-phosphocholine + H2O <=> sn-Glycero-3-phosphocholine + Fatty acid (R02747, EC 3.1.1.5). Catalysed by lysophospholipase II: LYPLA2 (135032557); lysophospholipid hydrolase: PNPLA7.
  Phosphatidylethanolamine => Phosphatidate. Phosphatidylethanolamine + H2O <=> Ethanolamine + Phosphatidate (R02051, EC 3.1.4.4). Catalysed by phospholipase D1/2: PLD1.
  Phosphatidylethanolamine => Ethanolamine phosphate + 1,2-Diacyl-sn-glycerol. Phosphatidylethanolamine + H2O <=> 1,2-Diacyl-sn-glycerol + Ethanolamine phosphate (R02052, EC 3.1.4.62). Catalysed by sphingomyelin synthase / ceramide phosphoethanolamine synthase / phosphatidylethanolamine phospholipase C: SGMS2 (134910790), SGMS1 (135056483); ceramide phosphoethanolamine synthase / phosphatidylethanolamine phospholipase C: SAMD8 (135055061).
  Phosphatidylethanolamine => 1-Acyl-sn-glycero-3-phosphoethanolamine. Phosphatidylethanolamine + H2O <=> 1-Acyl-sn-glycero-3-phosphoethanolamine + Fatty acid (R02053, EC 3.1.1.4). Catalysed by secretory phospholipase A2: PLA2G12A, 134966362, PLA2G12B; cytosolic phospholipase A2: PLA2G4A; calcium-independent phospholipase A2: PLA2G6.
  1-Acyl-sn-glycero-3-phosphoethanolamine => sn-Glycero-3-phosphoethanolamine. 1-Acyl-sn-glycero-3-phosphoethanolamine + H2O <=> Fatty acid + sn-Glycero-3-phosphoethanolamine (R03416, EC 3.1.1.5). Catalysed by lysophospholipid hydrolase: PNPLA7.
  sn-Glycero-3-phosphoethanolamine => Ethanolamine + sn-Glycerol 3-phosphate. sn-Glycero-3-phosphoethanolamine + H2O <=> Ethanolamine + sn-Glycerol 3-phosphate (R01470, EC 3.1.4.2). Catalysed by glycerophosphocholine phosphodiesterase GPCPD1: GPCPD1; glycerophosphocholine phosphodiesterase: GDPD5.
  1-Acyl-sn-glycero-3-phosphoethanolamine => Phosphatidylethanolamine. Phosphatidylethanolamine + CoA <=> 1-Acyl-sn-glycero-3-phosphoethanolamine + Acyl-CoA (R04480, EC 2.3.1.23). Catalysed by lysophospholipid acyltransferase: LPCAT4; lysophospholipid acyltransferase 5: LPCAT3.
  2-Acyl-sn-glycero-3-phosphoethanolamine => sn-Glycero-3-phosphoethanolamine. 2-Acyl-sn-glycero-3-phosphoethanolamine + H2O <=> Fatty acid + sn-Glycero-3-phosphoethanolamine (R03417, EC 3.1.1.5). Catalysed by lysophospholipase II: LYPLA2; lysophospholipid hydrolase: PNPLA7.
  Phosphatidylethanolamine => Phosphatidylserine. Phosphatidylethanolamine + L-Serine <=> Phosphatidylserine + Ethanolamine (R07376, EC 2.7.8.29). Catalysed by phosphatidylserine synthase 2: PTDSS2 (134968834).
  Monolysocardiolipin => Cardiolipin. Acyl-CoA + Monolysocardiolipin <=> CoA + Cardiolipin (R09037, EC 2.3.1.-). Catalysed by lysocardiolipin and lysophospholipid acyltransferase: LCLAT1.
  CDP-diacylglycerol => 1-Phosphatidyl-D-myo-inositol. CDP-diacylglycerol + myo-Inositol <=> CMP + 1-Phosphatidyl-D-myo-inositol (R01802, EC 2.7.8.11). Catalysed by CDP-diacylglycerol--inositol 3-phosphatidyltransferase: CDIPT (134945777).
  1-Acylglycerophosphoinositol => 1-Phosphatidyl-D-myo-inositol. Acyl-CoA + 1-Acylglycerophosphoinositol <=> CoA + 1-Phosphatidyl-D-myo-inositol (R09034, EC 2.3.1.-). Catalysed by lysocardiolipin and lysophospholipid acyltransferase: LCLAT1; lysophospholipid acyltransferase 7: MBOAT7 (134966267); lysophosphatidic acid acyltransferase / lysophosphatidylinositol acyltransferase: AGPAT4, AGPAT3.
  1-Acyl-sn-glycero-3-phosphoserine => Phosphatidylserine. Acyl-CoA + 1-Acyl-sn-glycero-3-phosphoserine <=> CoA + Phosphatidylserine (R09035, EC 2.3.1.-). Catalysed by lysophospholipid acyltransferase: LPCAT4; lysophospholipid acyltransferase 5: LPCAT3.
  1-Acyl-sn-glycero-3-phosphoglycerol => Phosphatidylglycerol. Acyl-CoA + 1-Acyl-sn-glycero-3-phosphoglycerol <=> CoA + Phosphatidylglycerol (R09036, EC 2.3.1.-). Catalysed by lysophosphatidylcholine acyltransferase / lyso-PAF acetyltransferase: LPCAT1; lysophospholipid acyltransferase: LPCAT4; lysocardiolipin and lysophospholipid acyltransferase: LCLAT1; lysophosphatidylglycerol acyltransferase 1: LPGAT1 (134910345).

Modules complete in this genome
  Phosphatidylcholine (PC) biosynthesis, choline => PC (M00090)
  Phosphatidylethanolamine (PE) biosynthesis, ethanolamine => PE (M00092)
